Protein lipoylation via endogenous pathway in Phenylobacterium soli

Class: Protein modification. Proteins placed by automatic annotation (unreviewed entries).

Sub-pathway: protein N(6)-(lipoyl)lysine from octanoyl-[acyl-carrier-protein]
Step 1 of 2: lipoyl(octanoyl) transferase (EC 2.3.1.181). Genes: lipB (DJ017_11610, A0A328AJX7)
  octanoyl-[ACP] + L-lysyl-[protein] = N(6)-octanoyl-L-lysyl-[protein] + holo-[ACP] + H(+) [RHEA:17665]
Step 2 of 2: lipoyl synthase (EC 2.8.1.8). Genes: lipA (DJ017_12780, A0A328ALT1)
  [[Fe-S] cluster scaffold protein carrying a second [4Fe-4S](2+) cluster] + N(6)-octanoyl-L-lysyl-[protein] + 2 oxidized [2Fe-2S]-[ferredoxin] + 2 S-adenosyl-L-methionine + 4 H(+) = [[Fe-S] cluster scaffold protein] + N(6)-[(R)-dihydrolipoyl]-L-lysyl-[protein] + 4 Fe(3+) + 2 hydrogen sulfide + 2 5'-deoxyadenosine + 2 L-methionine + 2 reduced [2Fe-2S]-[ferredoxin] [RHEA:16585]
